MapMan bin: RNA processing > RNA surveillance > exosome complex > EXO9 core complex > component CSL4
Species: Ceratophyllum demersum
Database: MapMan bin assignment (PLAZA 5.0)
Identifier: 16.4.1.1.8
Parent bin: RNA processing > RNA surveillance > exosome complex > EXO9 core complex

Genes assigned to this bin (2):
- CDE07G0101
- CDE08G0869
